MapMan bin: Chromatin organisation > nucleosome remodeling > ALC1 chromatin remodeling complex
Species: Vanilla planifolia
Database: MapMan bin assignment (PLAZA 5.0)
Identifier: 12.4.5
Parent bin: Chromatin organisation > nucleosome remodeling
Child terms with annotated genes: Chromatin organisation > nucleosome remodeling > ALC1 chromatin remodeling complex > ATPase component ALC1 (1)

Chromatin organisation > nucleosome remodeling > ALC1 chromatin remodeling complex > ATPase component ALC1 (1):
HPP92_022464
